Tricarboxylic acid cycle in Janibacter hoylei PVAS-1

Class: Carbohydrate metabolism. Proteins placed by automatic annotation (unreviewed entries).

Sub-pathway: (S)-malate from fumarate
Step 1 of 1: fumarate hydratase (EC 4.2.1.2). Genes: fumC (CWN80_05620, K1DYA6)
  (S)-malate = fumarate + H2O [RHEA:12460]

Sub-pathway: isocitrate from oxaloacetate
Step 1 of 2: citrate synthase (unknown stereospecificity) (EC 2.3.3.16); citrate (Si)-synthase (EC 2.3.3.1). Genes: CWN80_12635 (K1EUL3)
  oxaloacetate + acetyl-CoA + H2O = citrate + CoA + H(+) [RHEA:16845]
Step 2 of 2: aconitate hydratase (EC 4.2.1.3). Genes: acnA (CWN80_08365, K1DZK8)
  citrate = D-threo-isocitrate [RHEA:10336]

Sub-pathway: succinyl-CoA from 2-oxoglutarate (dehydrogenase route)
Step 1 of 1: dihydrolipoyllysine-residue succinyltransferase (EC 2.3.1.61); oxoglutarate dehydrogenase (succinyl-transferring) (EC 1.2.4.2). Genes: kgd (CWN80_04880, A0A444B7V4)
  N(6)-[(R)-dihydrolipoyl]-L-lysyl-[protein] + succinyl-CoA = N(6)-[(R)-S(8)-succinyldihydrolipoyl]-L-lysyl-[protein] + CoA [RHEA:15213]
  N(6)-[(R)-lipoyl]-L-lysyl-[protein] + 2-oxoglutarate + H(+) = N(6)-[(R)-S(8)-succinyldihydrolipoyl]-L-lysyl-[protein] + CO2 [RHEA:12188]

Sub-pathway: succinate from succinyl-CoA (ligase route)
Step 1 of 1: succinate--CoA ligase (ADP-forming) (EC 6.2.1.5); succinate--CoA ligase (GDP-forming) (EC 6.2.1.4). Genes: sucC (CWN80_03735, K1EAU6), sucD (CWN80_03730, K1ETS1)
  succinate + ATP + CoA = succinyl-CoA + ADP + phosphate [RHEA:17661]
  GTP + succinate + CoA = succinyl-CoA + GDP + phosphate [RHEA:22120]

Not placed at a step:
Other members. Genes: CWN80_10715 (K1DVE4)
